MapMan bin: Multi-process regulation > SnRK1-kinase regulatory system > SnRK1 protein kinase complex > catalytic subunit alpha
Species: Capsicum annuum
Database: MapMan bin assignment (PLAZA 5.0)
Identifier: 27.3.1.1
Parent bin: Multi-process regulation > SnRK1-kinase regulatory system > SnRK1 protein kinase complex

Genes assigned to this bin (3):
- CAN.G1335.4
- CAN.G479.56
- CAN.G398.1
